CDP-diacylglycerol biosynthesis in Hirschia baltica ATCC 49814

Class: Phospholipid metabolism. Proteins placed by automatic annotation (unreviewed entries).

Sub-pathway: CDP-diacylglycerol from sn-glycerol 3-phosphate
Step 3 of 3: phosphatidate cytidylyltransferase (EC 2.7.7.41). Genes: Hbal_1712 (C6XJV5)
  a 1,2-diacyl-sn-glycero-3-phosphate + CTP + H(+) = a CDP-1,2-diacyl-sn-glycerol + diphosphate [RHEA:16229]
